Betaine biosynthesis via choline pathway in Paracoccus litorisediminis

Class: Amine and polyamine biosynthesis. Proteins placed by automatic annotation (unreviewed entries).

Sub-pathway: betaine aldehyde from choline (cytochrome c reductase route)
Step 1 of 1: choline dehydrogenase (EC 1.1.99.1). Genes: betA (GL300_11005, A0A844HL56), betA (GL300_17445, A0A844HPE7)
  choline + A = betaine aldehyde + AH2 [RHEA:17433]

Not placed at a step:
Other members. Genes: betI (GL300_11015, A0A844HII3)
